Organism: Polaribacter haliotis. Proteins placed by automatic annotation (unreviewed entries).

Member: 3-hydroxyacyl-CoA dehydrogenase (EC 1.1.1.35). Genes: H9I45_05730 (A0A7L8AIW8)
  a (3S)-3-hydroxyacyl-CoA + NAD(+) = a 3-oxoacyl-CoA + NADH + H(+) [RHEA:22432]

Pathway: fatty acid beta-oxidation (lipid metabolism) in Polaribacter haliotis.
